Pathway: Nitrotoluene degradation - Biomaibacter acetigenes
KEGG pathway bacg00633
Organism: Biomaibacter acetigenes (Prokaryotes > Bacteria > Clostridia > Biomaibacter)
Projected from a reference pathway through KEGG orthologs, so not all of it need apply to this organism.
Only part of this genome's gene assignments is listed here.
Class: Metabolism > Xenobiotics biodegradation and metabolism

[Reactions]
  2,4-Diamino-6-nitrotoluene <=> 2,4-Diamino-6-hydroxylaminotoluene (R08034, EC 1.2.7.1, 1.2.7.4). Catalysed by pyruvate ferredoxin oxidoreductase alpha subunit: porA (D2962_16265); pyruvate ferredoxin oxidoreductase beta subunit: D2962_16260; pyruvate ferredoxin oxidoreductase delta subunit: D2962_16270; pyruvate ferredoxin oxidoreductase gamma subunit: D2962_16275; anaerobic carbon-monoxide dehydrogenase iron sulfur subunit: D2962_04815; anaerobic carbon-monoxide dehydrogenase catalytic subunit: cooS (D2962_12415).
